UMP biosynthesis via salvage pathway in Cellulomonas uda

Class: Pyrimidine metabolism. Proteins placed by automatic annotation (unreviewed entries).

Sub-pathway: UMP from uracil
Step 1 of 1: uracil phosphoribosyltransferase (EC 2.4.2.9). Genes: upp (CUD01_21920, A0A4Y3KFH1)
  UMP + diphosphate = 5-phospho-alpha-D-ribose 1-diphosphate + uracil [RHEA:13017]
